Organism: Staphylococcus argensis. Proteins placed by automatic annotation (unreviewed entries).

Sub-pathway: FMN from riboflavin (ATP route)
Step 1 of 1: riboflavin kinase (EC 2.7.1.26); FAD synthase (EC 2.7.7.2). Genes: CD039_03605 (A0A2K4FEY0)
  riboflavin + ATP = FMN + ADP + H(+) [RHEA:14357]
  FMN + ATP + H(+) = FAD + diphosphate [RHEA:17237]

Pathway: FMN biosynthesis (cofactor biosynthesis) in Staphylococcus argensis.
